A KEGG organism pathway
Organism: Nocardioides seonyuensis (Prokaryotes > Bacteria > Actinomycetota > Nocardioides)
Genes are placed on KEGG's reference pathway by orthology. The organism may not use every step.

## Reactions
* D-Glucose 1-phosphate => dTDP-glucose. dTTP + D-Glucose 1-phosphate <=> Diphosphate + dTDP-glucose (R02328, EC 2.7.7.24). Catalysed by glucose-1-phosphate thymidylyltransferase: rfbA (EXE58_10770).
* dTDP-glucose => dTDP-4-oxo-6-deoxy-D-glucose. dTDP-glucose <=> dTDP-4-oxo-6-deoxy-D-glucose + H2O (R06513, EC 4.2.1.46). Catalysed by dTDP-glucose 4,6-dehydratase: rfbB (EXE58_10760).

## Compounds on the reference map, across all species
D-Glucose 1-phosphate; dTDP-glucose; dTDP-4-amino-4,6-dideoxy-D-glucose; Acarbose; dTDP-4-oxo-6-deoxy-D-glucose; Validamycin A; 2-epi-5-epi-Valiolone; 2-epi-5-epi-Valiolone 7-phosphate; 5-epi-Valiolone 7-phosphate; 5-epi-Valiolone; 2-Keto-5-epi-valiolone; Valienone; Valienone 7-phosphate; Salbostatin; Cetoniacytone A; Validoxylamine A; alpha-D-Sedoheptulopyranose 7-phosphate; Acarbose 7IV-phosphate; 5-epi-Valiolol 7-phosphate; 1-epi-Valienol 7-phosphate; 1,7-Diphospho-1-epi-valienol; NDP-1-epi-valienol 7-phosphate; dTDP-acarviose-7-phosphate; 1-epi-Valienol 1-phosphate; NDP-1-epi-valienol; Salbostatin 6'-phosphate; Validamine 7-phosphate; Validone 7-phosphate; Validoxylamine A 7'-phosphate; 2-Amino-5-epi-valiolone; 2-Aminovalienone; Cetoniacytone B; Validamycin B; Valienol 1-phosphate; GDP-valienol; Valienol 7-phosphate

Name of this pathway: Acarbose and validamycin biosynthesis - Nocardioides seonyuensis
KEGG pathway nsn00525
Class: Metabolism > Biosynthesis of other secondary metabolites

## Related pathways
* Pentose phosphate pathway; Amino sugar and nucleotide sugar metabolism
